Sphingolipid metabolism in Lachancea quebecensis

Class: Lipid metabolism. Proteins placed by automatic annotation (unreviewed entries).

Member: sphingolipid 8-(E)-desaturase (EC 1.14.19.18). Genes: LAQU0_S08e04280g (A0A0P1KTH9)
  an N-acylsphing-4-enine + 2 Fe(II)-[cytochrome b5] + O2 + 2 H(+) = a (4E,8E)-4-sphinga-4,8-dienine ceramide + 2 Fe(III)-[cytochrome b5] + 2 H2O [RHEA:46280]
Other members. Genes: LAQU0_S04e01882g (A0A0P1KP90)
